Flavobacterium_frigidarium_A4_bc51__testmultiplegenomes.RAST.fbamodel (TheMEMOLab/SalmonMicrobialGenomeAtlas_SMGA): Reactions with no subsystem (part 1 of 3)
Organism: Flavobacterium frigidarium
266 reactions and 204 genes.

1. NADH dehydrogenase (menaquinone-8 & 0 protons), EC 1.6.5.3
   NADH + H+ + Menaquinone 8 => NAD + Menaquinol 8  (cytosol_0)
   Genes: Flavobacterium_frigidarium_A4_bc51__testmultiplegenomes.RAST.CDS.710 or Flavobacterium_frigidarium_A4_bc51__testmultiplegenomes.RAST.CDS.3320

2. Malate dehydrogenase (menaquinone 8 as acceptor), EC 1.1.99.16
   L-Malate + Menaquinone 8 => Oxaloacetate + Menaquinol 8  (cytosol_0)
   Genes: Flavobacterium_frigidarium_A4_bc51__testmultiplegenomes.RAST.CDS.90

3. D glucose 6 phosphate aldose ketose isomerase, EC 5.3.1.9
   D-glucose-6-phosphate <=> D-fructose-6-phosphate  (cytosol_0)
   Genes: Flavobacterium_frigidarium_A4_bc51__testmultiplegenomes.RAST.CDS.2454 or Flavobacterium_frigidarium_A4_bc51__testmultiplegenomes.RAST.CDS.2543

4. D mannose 6 phosphate aldose ketose isomerase, EC 5.3.1.8
   D-mannose-6-phosphate <=> D-fructose-6-phosphate  (cytosol_0)
   Genes: Flavobacterium_frigidarium_A4_bc51__testmultiplegenomes.RAST.CDS.1735

5. 3-Hydroxy-2-methylpropanoate:NAD+ oxidoreductase, EC 1.1.1.31
   NAD + 3-Hydroxyisobutyrate <=> NADH + H+ + 3-Oxo-2-methylpropanoate  (cytosol_0)
   Genes: Flavobacterium_frigidarium_A4_bc51__testmultiplegenomes.RAST.CDS.289 or Flavobacterium_frigidarium_A4_bc51__testmultiplegenomes.RAST.CDS.3115

6. Dihydrolipoamide:NAD+ oxidoreductase, EC 1.8.1.4
   NAD + Dihydrolipoamide <=> NADH + H+ + Lipoamide  (cytosol_0)
   Genes: (Flavobacterium_frigidarium_A4_bc51__testmultiplegenomes.RAST.CDS.13 or Flavobacterium_frigidarium_A4_bc51__testmultiplegenomes.RAST.CDS.12 or Flavobacterium_frigidarium_A4_bc51__testmultiplegenomes.RAST.CDS.1250) or Flavobacterium_frigidarium_A4_bc51__testmultiplegenomes.RAST.CDS.13

7. protein dithiol NADP plus oxidoreductase, EC 1.8.1.8
   NADP + Protein dithiol <=> NADPH + H+ + Protein disulfide  (cytosol_0)
   Genes: Flavobacterium_frigidarium_A4_bc51__testmultiplegenomes.RAST.CDS.1244

8. palmitoyl-lipoteichoic acid synthesis (n=24), linked, glucose substituted, EC 2.4.1.52
   24 UDP-glucose + Palmitoyllipoteichoic acid (n=24), linked, unsubstituted <=> 24 UDP + Palmitoyllipoteichoic acid (n=24), linked, glucose substituted  (cytosol_0)
   Genes: Flavobacterium_frigidarium_A4_bc51__testmultiplegenomes.RAST.CDS.85

9. FACOAL160(ISO), EC 6.2.1.3
   ATP + CoA + fa6 => PPi + AMP + fa6coa  (cytosol_0)
   Genes: Flavobacterium_frigidarium_A4_bc51__testmultiplegenomes.RAST.CDS.1380

10. isohexadecanoyl-1-acylglycerol-3-phosphate O-acyltransferase, EC 2.3.1.51
   fa6coa + 1-isohexadecanoyl-sn-glycerol 3-phosphate => CoA + H+ + 1,2-diisohexadecanoyl-sn-glycerol 3-phosphate  (cytosol_0)
   Genes: Flavobacterium_frigidarium_A4_bc51__testmultiplegenomes.RAST.CDS.2733

11. isohexadecanoyl-phosphatidate cytidylyltransferase, EC 2.7.7.41
   CTP + 1,2-diisohexadecanoyl-sn-glycerol 3-phosphate => PPi + H+ + CDP-1,2-diisohexadecanoylglycerol  (cytosol_0)
   Genes: Flavobacterium_frigidarium_A4_bc51__testmultiplegenomes.RAST.CDS.118

12. isohexadecanoyl-CDPdiacylglycerol-serine O-phosphatidyltransferase, EC 2.7.8.8
   L-Serine + CDP-1,2-diisohexadecanoylglycerol => CMP + 2 H+ + Diisohexadecanoylphosphatidylserine  (cytosol_0)
   Genes: Flavobacterium_frigidarium_A4_bc51__testmultiplegenomes.RAST.CDS.1755

13. isohexadecanoyl-phosphatidylserine decarboxylase, EC 4.1.1.65
   2 H+ + Diisohexadecanoylphosphatidylserine => CO2 + Diisohexadecanoylphosphatidylethanolamine  (cytosol_0)
   Genes: Flavobacterium_frigidarium_A4_bc51__testmultiplegenomes.RAST.CDS.117

14. Acyl carrier protein acetyltransferase
   CoA + Myristoyl-ACP <=> Myristoyl-CoA + ACP  (cytosol_0)
   Genes: Flavobacterium_frigidarium_A4_bc51__testmultiplegenomes.RAST.CDS.2921

15. myristoyl-1-acylglycerol-3-phosphate O-acyltransferase, EC 2.3.1.51
   H+ + Myristoyl-CoA + 1-tetradecanoyl-sn-glycerol 3-phosphate => CoA + 1,2-ditetradecanoyl-sn-glycerol 3-phosphate  (cytosol_0)
   Genes: Flavobacterium_frigidarium_A4_bc51__testmultiplegenomes.RAST.CDS.2733

16. CDP-diacylglycerol synthetase (n-C14:0), EC 2.7.7.41
   CTP + 1,2-ditetradecanoyl-sn-glycerol 3-phosphate => PPi + H+ + CDP-1,2-ditetradecanoylglycerol  (cytosol_0)
   Genes: Flavobacterium_frigidarium_A4_bc51__testmultiplegenomes.RAST.CDS.118

17. Phosphatidylserine syntase (n-C14:0), EC 2.7.8.8
   L-Serine + CDP-1,2-ditetradecanoylglycerol => CMP + 2 H+ + phosphatidylserine ditetradecanoyl  (cytosol_0)
   Genes: Flavobacterium_frigidarium_A4_bc51__testmultiplegenomes.RAST.CDS.1755

18. Phosphatidylserine decarboxylase (n-C14:0), EC 4.1.1.65
   2 H+ + phosphatidylserine ditetradecanoyl => CO2 + phosphatidylethanolamine ditetradecanoyl  (cytosol_0)
   Genes: Flavobacterium_frigidarium_A4_bc51__testmultiplegenomes.RAST.CDS.117

19. stearyl-ACP:[acyl-carrier-protein] transferase, EC 2.3.1.3
   CoA + H+ + Octodecanoyl-ACP <=> strcoa + ACP  (cytosol_0)
   Genes: Flavobacterium_frigidarium_A4_bc51__testmultiplegenomes.RAST.CDS.2921

20. stearoyl-1-acylglycerol-3-phosphate O-acyltransferase, EC 2.3.1.51
   H+ + strcoa + 1-octadecanoyl-sn-glycerol 3-phosphate => CoA + 1,2-dioctadecanoyl-sn-glycerol 3-phosphate  (cytosol_0)
   Genes: Flavobacterium_frigidarium_A4_bc51__testmultiplegenomes.RAST.CDS.2733

21. Phospholipase A1 (phosphatidate, n-C18:0) (periplasm), EC 3.1.1.32
   H2O + 1,2-dioctadecanoyl-sn-glycerol 3-phosphate <=> H+ + ocdca + 2-octadecanoyl-sn-glycerol 3-phosphate  (cytosol_0)
   Genes: Flavobacterium_frigidarium_A4_bc51__testmultiplegenomes.RAST.CDS.141

22. Lysophospholipase L2 (2-acylglycerophosphotidate, n-C18:0), EC 3.1.1.5
   H2O + 2-octadecanoyl-sn-glycerol 3-phosphate <=> 2 H+ + Glycerol-3-phosphate + ocdca  (cytosol_0)
   Genes: Flavobacterium_frigidarium_A4_bc51__testmultiplegenomes.RAST.CDS.301

23. Lysophospholipase L2 (2-acylglycerophosphotidate, n-C12:0), EC 3.1.1.5
   H2O + 2-dodecanoyl-sn-glycerol 3-phosphate <=> 2 H+ + Glycerol-3-phosphate + ddca  (cytosol_0)
   Genes: Flavobacterium_frigidarium_A4_bc51__testmultiplegenomes.RAST.CDS.301

24. Lysophospholipase L1 (2-acylglycerophosphotidate, n-C12:0) (periplasm), EC 3.1.1.5
   H2O + 1-dodecanoyl-sn-glycerol 3-phosphate <=> H+ + Glycerol-3-phosphate + ddca  (cytosol_0)
   Genes: Flavobacterium_frigidarium_A4_bc51__testmultiplegenomes.RAST.CDS.301

25. Lysophospholipase L2 (2-acylglycerophosphotidate, n-C18:1), EC 3.1.1.5
   H2O + 2-octadec-11-enoyl-sn-glycerol 3-phosphate <=> 2 H+ + Glycerol-3-phosphate + octadecenoate  (cytosol_0)
   Genes: Flavobacterium_frigidarium_A4_bc51__testmultiplegenomes.RAST.CDS.301

26. Lysophospholipase L1 (2-acylglycerophosphotidate, n-C18:1) (periplasm), EC 3.1.1.5
   H2O + 1-octadec-11-enoyl-sn-glycerol 3-phosphate <=> 2 H+ + Glycerol-3-phosphate + octadecenoate  (cytosol_0)
   Genes: Flavobacterium_frigidarium_A4_bc51__testmultiplegenomes.RAST.CDS.301

27. Lysophospholipase L1 (2-acylglycerophosphotidate, n-C16:0) (periplasm), EC 3.1.1.5
   H2O + 1-hexadecanoyl-sn-glycerol 3-phosphate <=> 2 H+ + Glycerol-3-phosphate + Palmitate  (cytosol_0)
   Genes: Flavobacterium_frigidarium_A4_bc51__testmultiplegenomes.RAST.CDS.301

28. Lysophospholipase L1 (2-acylglycerophosphotidate, n-C18:0) (periplasm), EC 3.1.1.5
   H2O + 1-octadecanoyl-sn-glycerol 3-phosphate <=> H+ + Glycerol-3-phosphate + ocdca  (cytosol_0)
   Genes: Flavobacterium_frigidarium_A4_bc51__testmultiplegenomes.RAST.CDS.301

29. Lysophospholipase L2 (2-acylglycerophosphotidate, n-C16:1), EC 3.1.1.5
   H2O + 2-hexadec-9-enoyl-sn-glycerol 3-phosphate <=> 2 H+ + Glycerol-3-phosphate + hexadecenoate  (cytosol_0)
   Genes: Flavobacterium_frigidarium_A4_bc51__testmultiplegenomes.RAST.CDS.301

30. glycerol-3-phosphate acyltransferase (C12:0), EC 2.3.1.15
   Glycerol-3-phosphate + Dodecanoyl-ACP => ACP + 1-dodecanoyl-sn-glycerol 3-phosphate  (cytosol_0)
   Genes: Flavobacterium_frigidarium_A4_bc51__testmultiplegenomes.RAST.CDS.600 or Flavobacterium_frigidarium_A4_bc51__testmultiplegenomes.RAST.CDS.2556

31. acyl-[acyl-carrier-protein] synthetase  (n-C16:1), EC 6.2.1.20
   ATP + ACP + hexadecenoate => PPi + AMP + 2 H+ + Hexadecenoyl-ACP  (cytosol_0)
   Genes: Flavobacterium_frigidarium_A4_bc51__testmultiplegenomes.RAST.CDS.600 or Flavobacterium_frigidarium_A4_bc51__testmultiplegenomes.RAST.CDS.2556

32. 1-hexadec-7-enoyl-sn-glycerol 3-phosphate O-acyltransferase (n-C16:1), EC 2.3.1.51
   H+ + Hexadecenoyl-ACP + 1-hexadec-9-enoyl-sn-glycerol 3-phosphate => ACP + 1,2-dihexadec-9-enoyl-sn-glycerol 3-phosphate  (cytosol_0)
   Genes: Flavobacterium_frigidarium_A4_bc51__testmultiplegenomes.RAST.CDS.2733

33. laurate acyl carrier protein ligase, EC 6.2.1.20
   ATP + ddca + ACP => PPi + AMP + H+ + Dodecanoyl-ACP  (cytosol_0)
   Genes: Flavobacterium_frigidarium_A4_bc51__testmultiplegenomes.RAST.CDS.2556 or Flavobacterium_frigidarium_A4_bc51__testmultiplegenomes.RAST.CDS.600

34. 1-tetradecanoyl-sn-glycerol 3-phosphate O-acyltransferase (n-C12:0), EC 2.3.1.51
   H+ + Dodecanoyl-ACP + 1-dodecanoyl-sn-glycerol 3-phosphate => ACP + 1,2-didodecanoyl-sn-glycerol 3-phosphate  (cytosol_0)
   Genes: Flavobacterium_frigidarium_A4_bc51__testmultiplegenomes.RAST.CDS.2733

35. acyl-[acyl-carrier-protein] synthetase  (n-C14:1), EC 6.2.1.20
   ATP + ACP + tetradecenoate => PPi + AMP + 2 H+ + Tetradecenoyl-ACP  (cytosol_0)
   Genes: Flavobacterium_frigidarium_A4_bc51__testmultiplegenomes.RAST.CDS.600 or Flavobacterium_frigidarium_A4_bc51__testmultiplegenomes.RAST.CDS.2556

36. 1-tetradec-7-enoyl-sn-glycerol 3-phosphate O-acyltransferase (n-C14:1), EC 2.3.1.51
   H+ + Tetradecenoyl-ACP + 1-tetradec-7-enoyl-sn-glycerol 3-phosphate => ACP + 1,2-ditetradec-7-enoyl-sn-glycerol 3-phosphate  (cytosol_0)
   Genes: Flavobacterium_frigidarium_A4_bc51__testmultiplegenomes.RAST.CDS.2733

37. GramNegativeBiomass auto biomass
   0.0311453 Phosphatidylglycerol dioctadecanoyl + 0.00280616 10-Formyltetrahydrofolate + 0.427934 L-Alanine + 0.00280616 Co2+ + 0.00280616 UDP-N-acetylglucosamine + 0.184355 L-Proline + 0.00280616 FMN + 0.135407 GTP + 0.00280616 Siroheme + 0.00280616 Fe2+ + 0.375389 L-Leucine + 0.241799 L-Isoleucine + 0.00280616 GSH + 0.00280616 FAD + RNA transcription + 0.00280616 5-Methyltetrahydrofolate + 0.00280616 BIOT + 0.00280616 Cu2+ + 0.00280616 Calomide + 0.00280616 Sulfate + 0.00280616 Mg + 0.0210866 TTP + 0.00280616 Putrescine + 0.0109599 dGTP + 0.00280616 NAD + 0.00280616 Riboflavin + 0.50987 Glycine + 0.219088 L-Glutamate + DNA replication + 0.120677 L-Tyrosine + 35.5403 H2O + 0.00280616 ACP + Protein biosynthesis + 0.0109599 dCTP + 0.285438 L-Lysine + 0.00280616 Tetrahydrofolate + 0.00280616 Ubiquinone-8 + 0.211073 L-Threonine + 0.00280616 Cl- + 0.0210866 dATP + 0.0908319 UTP + 0.00280616 Pyridoxal phosphate + 0.0311453 phosphatidylethanolamine dioctadecanoyl + 0.0841036 CTP + 0.00280616 Heme + 0.00280616 Spermidine + 0.200831 L-Aspartate + 0.0761465 L-Cysteine + 0.00280616 K+ + 0.00280616 S-Adenosyl-L-methionine + 0.0250106 Bactoprenyl diphosphate + 0.00280616 Zn2+ + 0.00280616 2-Demethylmenaquinone 8 + 0.00280616 Mn2+ + 0.200831 L-Asparagine + 0.0250106 Peptidoglycan polymer (n subunits) + 40.1102 ATP + 0.246697 L-Arginine + 0.00280616 Menaquinone 8 + 0.00280616 fe3 + 0.00280616 NADP + 0.154519 L-Phenylalanine + 0.127801 L-Methionine + 0.219088 L-Glutamine + 0.0311453 Stearoylcardiolipin (B. subtilis) + 0.0792636 L-Histidine + 0.179456 L-Serine + 0.00280616 Ca2+ + 0.352233 L-Valine + 0.0250106 core oligosaccharide lipid A + 0.00280616 CoA + 0.0472019 L-Tryptophan + 0.00280616 TPP => 0.0250106 Peptidoglycan polymer (n-1 subunits) + 39.9972 Phosphate + 40 ADP + Biomass + 0.00280616 Dimethylbenzimidazole + 0.484611 PPi + 0.00280616 Cobinamide + 40 H+ + 0.00280616 apo-ACP  (cytosol_0)

38. Peptidoglycan subunit synthesis
   Peptidoglycan polymer (n-1 subunits) + Undecaprenyl-diphospho-N-acetylmuramoyl--N-acetylglucosamine-L-ala-D-glu-meso-2-6-diaminopimeloyl-D-ala-D-ala => Bactoprenyl diphosphate + Peptidoglycan polymer (n subunits)  (cytosol_0)
   Genes: unknown gene

39. CDP-diacylglycerol synthetase (n-C14:1), EC 2.7.7.41
   CTP + 1,2-ditetradec-7-enoyl-sn-glycerol 3-phosphate => PPi + H+ + CDP-1,2-ditetradec-7-enoylglycerol  (cytosol_0)
   Genes: Flavobacterium_frigidarium_A4_bc51__testmultiplegenomes.RAST.CDS.118

40. Phosphatidylserine syntase (n-C14:1), EC 2.7.8.8
   L-Serine + CDP-1,2-ditetradec-7-enoylglycerol => CMP + 2 H+ + phosphatidylserine ditetradec-7-enoyl  (cytosol_0)
   Genes: Flavobacterium_frigidarium_A4_bc51__testmultiplegenomes.RAST.CDS.1755

41. Phosphatidylserine decarboxylase (n-C14:1), EC 4.1.1.65
   2 H+ + phosphatidylserine ditetradec-7-enoyl => CO2 + phosphatidylethanolamine ditetradec-7-enoyl  (cytosol_0)
   Genes: Flavobacterium_frigidarium_A4_bc51__testmultiplegenomes.RAST.CDS.117

42. glycerol-3-phosphate acyltransferase (C14:1), EC 2.3.1.15
   2 H+ + Glycerol-3-phosphate + Tetradecenoyl-ACP => ACP + 1-tetradec-7-enoyl-sn-glycerol 3-phosphate  (cytosol_0)
   Genes: Flavobacterium_frigidarium_A4_bc51__testmultiplegenomes.RAST.CDS.2556 or Flavobacterium_frigidarium_A4_bc51__testmultiplegenomes.RAST.CDS.600

43. Lysophospholipase L1 (2-acylglycerophosphotidate, n-C14:1) (periplasm), EC 3.1.1.5
   H2O + 1-tetradec-7-enoyl-sn-glycerol 3-phosphate => 2 H+ + Glycerol-3-phosphate + tetradecenoate  (cytosol_0)
   Genes: Flavobacterium_frigidarium_A4_bc51__testmultiplegenomes.RAST.CDS.301

44. Lysophospholipase L2 (2-acylglycerophosphotidate, n-C16:0), EC 3.1.1.5
   H2O + 2-hexadecanoyl-sn-glycerol 3-phosphate <=> 2 H+ + Glycerol-3-phosphate + Palmitate  (cytosol_0)
   Genes: Flavobacterium_frigidarium_A4_bc51__testmultiplegenomes.RAST.CDS.301

45. Lysophospholipase L2 (2-acylglycerophosphotidate, n-C14:0), EC 3.1.1.5
   H2O + 2-tetradecanoyl-sn-glycerol 3-phosphate <=> 2 H+ + Glycerol-3-phosphate + Myristic acid  (cytosol_0)
   Genes: Flavobacterium_frigidarium_A4_bc51__testmultiplegenomes.RAST.CDS.301

46. Glycerophosphodiester phosphodiesterase (Glycerophosphoserine), EC 3.1.4.46
   H2O + Glycerophosphoserine <=> L-Serine + H+ + Glycerol-3-phosphate  (cytosol_0)
   Genes: Flavobacterium_frigidarium_A4_bc51__testmultiplegenomes.RAST.CDS.3065 or Flavobacterium_frigidarium_A4_bc51__testmultiplegenomes.RAST.CDS.2005 or Flavobacterium_frigidarium_A4_bc51__testmultiplegenomes.RAST.CDS.3241 or Flavobacterium_frigidarium_A4_bc51__testmultiplegenomes.RAST.CDS.1672

47. isotetradecanoyl-CDPdiacylglycerol-serine O-phosphatidyltransferase, EC 2.7.8.8
   L-Serine + CDP-1,2-diisotetradecanoylglycerol => CMP + 2 H+ + Diisotetradecanoylphosphatidylserine  (cytosol_0)
   Genes: Flavobacterium_frigidarium_A4_bc51__testmultiplegenomes.RAST.CDS.1755

48. isotetradecanoyl-phosphatidylserine decarboxylase, EC 4.1.1.65
   2 H+ + Diisotetradecanoylphosphatidylserine => CO2 + Diisotetradecanoylphosphatidylethanolamine  (cytosol_0)
   Genes: Flavobacterium_frigidarium_A4_bc51__testmultiplegenomes.RAST.CDS.117

49. L-Serine hydro-lyase (adding homocysteine), EC 4.2.1.22
   L-Serine + Homocysteine <=> H2O + Cystathionine  (cytosol_0)
   Genes: Flavobacterium_frigidarium_A4_bc51__testmultiplegenomes.RAST.CDS.148 or Flavobacterium_frigidarium_A4_bc51__testmultiplegenomes.RAST.CDS.3084

50. Phosphatidylserine syntase (n-C16:1), EC 2.7.8.8
   L-Serine + CDP-1,2-dihexadec-9-enoylglycerol => CMP + 2 H+ + phosphatidylserine dihexadec-9-enoyl  (cytosol_0)
   Genes: Flavobacterium_frigidarium_A4_bc51__testmultiplegenomes.RAST.CDS.1755

51. Phosphatidylserine decarboxylase (n-C16:1), EC 4.1.1.65
   2 H+ + phosphatidylserine dihexadec-9-enoyl => CO2 + phosphatidylethanolamine dihexadec-9enoyl  (cytosol_0)
   Genes: Flavobacterium_frigidarium_A4_bc51__testmultiplegenomes.RAST.CDS.117

52. anteisopentadecanoyl-CDPdiacylglycerol-serine O-phosphatidyltransferase, EC 2.7.8.8
   L-Serine + CDP-1,2-dianteisopentadecanoylglycerol => CMP + 2 H+ + Dianteisopentadecanoylphosphatidylserine  (cytosol_0)
   Genes: Flavobacterium_frigidarium_A4_bc51__testmultiplegenomes.RAST.CDS.1755

53. anteisopentadecanoyl-phosphatidylserine decarboxylase, EC 4.1.1.65
   2 H+ + Dianteisopentadecanoylphosphatidylserine => CO2 + Dianteisopentadecanoylphosphatidylethanolamine  (cytosol_0)
   Genes: Flavobacterium_frigidarium_A4_bc51__testmultiplegenomes.RAST.CDS.117

54. anteisoheptadecanoyl-CDPdiacylglycerol-serine O-phosphatidyltransferase, EC 2.7.8.8
   L-Serine + CDP-1,2-dianteisoheptadecanoylglycerol => CMP + 2 H+ + Dianteisoheptadecanoylphosphatidylserine  (cytosol_0)
   Genes: Flavobacterium_frigidarium_A4_bc51__testmultiplegenomes.RAST.CDS.1755

55. anteisoheptadecanoyl-phosphatidylserine decarboxylase, EC 4.1.1.65
   2 H+ + Dianteisoheptadecanoylphosphatidylserine => CO2 + Dianteisoheptadecanoylphosphatidylethanolamine  (cytosol_0)
   Genes: Flavobacterium_frigidarium_A4_bc51__testmultiplegenomes.RAST.CDS.117

56. Phosphatidylserine syntase (n-C18:0), EC 2.7.8.8
   L-Serine + CDP-1,2-dioctadecanoylglycerol => CMP + 2 H+ + phosphatidylserine dioctadecanoyl  (cytosol_0)
   Genes: Flavobacterium_frigidarium_A4_bc51__testmultiplegenomes.RAST.CDS.1755

57. Phosphatidylserine decarboxylase (n-C18:0), EC 4.1.1.65
   2 H+ + phosphatidylserine dioctadecanoyl => CO2 + phosphatidylethanolamine dioctadecanoyl  (cytosol_0)
   Genes: Flavobacterium_frigidarium_A4_bc51__testmultiplegenomes.RAST.CDS.117

58. Phosphatidylserine syntase (n-C12:0), EC 2.7.8.8
   L-Serine + CDP-1,2-didodecanoylglycerol => CMP + 2 H+ + phosphatidylserine didodecanoyl  (cytosol_0)
   Genes: Flavobacterium_frigidarium_A4_bc51__testmultiplegenomes.RAST.CDS.1755

59. Phosphatidylserine decarboxylase (n-C12:0), EC 4.1.1.65
   2 H+ + phosphatidylserine didodecanoyl => CO2 + phosphatidylethanolamine didodecanoyl  (cytosol_0)
   Genes: Flavobacterium_frigidarium_A4_bc51__testmultiplegenomes.RAST.CDS.117

60. isopentadecanoyl-CDPdiacylglycerol-serine O-phosphatidyltransferase, EC 2.7.8.8
   L-Serine + CDP-1,2-diisopentadecanoylglycerol => CMP + 2 H+ + Diisopentadecanoylphosphatidylserine  (cytosol_0)
   Genes: Flavobacterium_frigidarium_A4_bc51__testmultiplegenomes.RAST.CDS.1755

61. isopentadecanoyl-phosphatidylserine decarboxylase, EC 4.1.1.65
   2 H+ + Diisopentadecanoylphosphatidylserine => CO2 + Diisopentadecanoylphosphatidylethanolamine  (cytosol_0)
   Genes: Flavobacterium_frigidarium_A4_bc51__testmultiplegenomes.RAST.CDS.117

62. isoheptadecanoyl-CDPdiacylglycerol-serine O-phosphatidyltransferase, EC 2.7.8.8
   L-Serine + CDP-1,2-diisoheptadecanoylglycerol => CMP + 2 H+ + Diisoheptadecanoylphosphatidylserine  (cytosol_0)
   Genes: Flavobacterium_frigidarium_A4_bc51__testmultiplegenomes.RAST.CDS.1755

63. isoheptadecanoyl-phosphatidylserine decarboxylase, EC 4.1.1.65
   2 H+ + Diisoheptadecanoylphosphatidylserine => CO2 + Diisoheptadecanoylphosphatidylethanolamine  (cytosol_0)
   Genes: Flavobacterium_frigidarium_A4_bc51__testmultiplegenomes.RAST.CDS.117

64. Phosphatidylserine syntase (n-C18:1), EC 2.7.8.8
   L-Serine + CDP-1,2-dioctadec-11-enoylglycerol => CMP + 2 H+ + phosphatidylserine dioctadec-11-enoyl  (cytosol_0)
   Genes: Flavobacterium_frigidarium_A4_bc51__testmultiplegenomes.RAST.CDS.1755

65. Phosphatidylserine decarboxylase (n-C18:1), EC 4.1.1.65
   2 H+ + phosphatidylserine dioctadec-11-enoyl => CO2 + phosphatidylethanolamine dioctadec-11-enoyl  (cytosol_0)
   Genes: Flavobacterium_frigidarium_A4_bc51__testmultiplegenomes.RAST.CDS.117

66. Phosphatidylserine syntase (n-C16:0), EC 2.7.8.8
   L-Serine + CDP-1,2-dihexadecanoylglycerol => CMP + 2 H+ + phosphatidylserine dihexadecanoyl  (cytosol_0)
   Genes: Flavobacterium_frigidarium_A4_bc51__testmultiplegenomes.RAST.CDS.1755

67. Phosphatidylserine decarboxylase (n-C16:0), EC 4.1.1.65
   2 H+ + phosphatidylserine dihexadecanoyl => CO2 + phosphatidylethanolamine dihexadecanoyl  (cytosol_0)
   Genes: Flavobacterium_frigidarium_A4_bc51__testmultiplegenomes.RAST.CDS.117

68. glycerol-3-phosphate acyltransferase (C16:0), EC 2.3.1.15
   2 H+ + Glycerol-3-phosphate + Palmitoyl-ACP => ACP + 1-hexadecanoyl-sn-glycerol 3-phosphate  (cytosol_0)
   Genes: Flavobacterium_frigidarium_A4_bc51__testmultiplegenomes.RAST.CDS.600 or Flavobacterium_frigidarium_A4_bc51__testmultiplegenomes.RAST.CDS.2556

69. 1-hexadecanoyl-sn-glycerol 3-phosphate O-acyltransferase (n-C16:0), EC 2.3.1.51
   H+ + Palmitoyl-ACP + 1-hexadecanoyl-sn-glycerol 3-phosphate => ACP + 1,2-dihexadecanoyl-sn-glycerol 3-phosphate  (cytosol_0)
   Genes: Flavobacterium_frigidarium_A4_bc51__testmultiplegenomes.RAST.CDS.2733

70. CDP-diacylglycerol synthetase (n-C16:0), EC 2.7.7.41
   CTP + 1,2-dihexadecanoyl-sn-glycerol 3-phosphate => PPi + H+ + CDP-1,2-dihexadecanoylglycerol  (cytosol_0)
   Genes: Flavobacterium_frigidarium_A4_bc51__testmultiplegenomes.RAST.CDS.118

71. palmitoyl-1-acylglycerol-3-phosphate O-acyltransferase, EC 2.3.1.51
   Palmitoyl-CoA + 1-hexadecanoyl-sn-glycerol 3-phosphate => CoA + 1,2-dihexadecanoyl-sn-glycerol 3-phosphate  (cytosol_0)
   Genes: Flavobacterium_frigidarium_A4_bc51__testmultiplegenomes.RAST.CDS.2733

72. Lysophospholipase L1 (2-acylglycerophosphotidate, n-C16:1) (periplasm), EC 3.1.1.5
   H2O + 1-hexadec-9-enoyl-sn-glycerol 3-phosphate <=> 2 H+ + Glycerol-3-phosphate + hexadecenoate  (cytosol_0)
   Genes: Flavobacterium_frigidarium_A4_bc51__testmultiplegenomes.RAST.CDS.301

73. Lysophospholipase L1 (2-acylglycerophosphotidate, n-C14:0) (periplasm), EC 3.1.1.5
   H2O + 1-tetradecanoyl-sn-glycerol 3-phosphate <=> H+ + Glycerol-3-phosphate + Myristic acid  (cytosol_0)
   Genes: Flavobacterium_frigidarium_A4_bc51__testmultiplegenomes.RAST.CDS.301

74. Phosphatidylglycerol synthase (n-C18:0), EC 2.7.8.5
   CDP-1,2-dioctadecanoylglycerol + Glycerol-3-phosphate => CMP + Phosphatidylglycerophosphate dioctadecanoyl  (cytosol_0)
   Genes: unknown gene

75. phosphatidylglycerol phosphate phosphatase (n-C18:0), EC 3.1.3.27
   Phosphatidylglycerophosphate dioctadecanoyl + H2O => H+ + Phosphatidylglycerol dioctadecanoyl + Phosphate  (cytosol_0)
   Genes: unknown gene

76. stearoyl-cardiolipin synthase
   2 Phosphatidylglycerol dioctadecanoyl => Stearoylcardiolipin (B. subtilis) + Glycerol  (cytosol_0)
   Genes: unknown gene

77. Lysophospholipase L2 (2-acylglycerophosphoethanolamine, n-C14:0), EC 3.1.1.5
   H2O + 2-Acyl-sn-glycero-3-phosphoethanolamine tetradecanoyl <=> H+ + Glycerophosphoethanolamine + Myristic acid  (cytosol_0)
   Genes: Flavobacterium_frigidarium_A4_bc51__testmultiplegenomes.RAST.CDS.301

78. Lysophospholipase L1 (2-acylglycerophosphoethanolamine, n-C16:1) (periplasm), EC 3.1.1.5
   H2O + 1-Acyl-sn-glycero-3-phosphoethanolamine hexadec-9-enoyl <=> H+ + Glycerophosphoethanolamine + hexadecenoate  (cytosol_0)
   Genes: Flavobacterium_frigidarium_A4_bc51__testmultiplegenomes.RAST.CDS.301

79. Lysophospholipase L2 (2-acylglycerophosphoethanolamine, n-C12:0), EC 3.1.1.5
   H2O + 2-Acyl-sn-glycero-3-phosphoethanolamine dodecanoyl <=> H+ + Glycerophosphoethanolamine + ddca  (cytosol_0)
   Genes: Flavobacterium_frigidarium_A4_bc51__testmultiplegenomes.RAST.CDS.301

80. Lysophospholipase L2 (2-acylglycerophosphoethanolamine, n-C16:0), EC 3.1.1.5
   H2O + 2-Acyl-sn-glycero-3-phosphoethanolamine (n-C16:0) <=> H+ + Palmitate + Glycerophosphoethanolamine  (cytosol_0)
   Genes: Flavobacterium_frigidarium_A4_bc51__testmultiplegenomes.RAST.CDS.301

81. Lysophospholipase L1 (2-acylglycerophosphoglycerol, n-C16:0) (periplasm), EC 3.1.1.5
   H2O + 1-Acyl-sn-glycero-3-phosphoglycerol hexadecanoyl <=> H+ + Palmitate + Glycerophosphoglycerol  (cytosol_0)
   Genes: Flavobacterium_frigidarium_A4_bc51__testmultiplegenomes.RAST.CDS.301

82. Lysophospholipase L2 (2-acylglycerophosphoglycerol, n-C16:0), EC 3.1.1.5
   H2O + 2-Acyl-sn-glycero-3-phosphoglycerol hexadecanoyl <=> H+ + Palmitate + Glycerophosphoglycerol  (cytosol_0)
   Genes: Flavobacterium_frigidarium_A4_bc51__testmultiplegenomes.RAST.CDS.301

83. Lysophospholipase L1 (2-acylglycerophosphoethanolamine, n-C16:0) (periplasm), EC 3.1.1.5
   H2O + 1-Acyl-sn-glycero-3-phosphoethanolamine hexadecanoyl <=> H+ + Palmitate + Glycerophosphoethanolamine  (cytosol_0)
   Genes: Flavobacterium_frigidarium_A4_bc51__testmultiplegenomes.RAST.CDS.301

84. Lysophospholipase L2 (2-acylglycerophosphoethanolamine, n-C18:1), EC 3.1.1.5
   H2O + 2-Acyl-sn-glycero-3-phosphoethanolamine octadec-11-enoyl <=> H+ + Glycerophosphoethanolamine + octadecenoate  (cytosol_0)
   Genes: Flavobacterium_frigidarium_A4_bc51__testmultiplegenomes.RAST.CDS.301

85. Lysophospholipase L2 (2-acylglycerophosphoethanolamine, n-C18:0), EC 3.1.1.5
   H2O + 2-Acyl-sn-glycero-3-phosphoethanolamine (n-C18:0) <=> H+ + Glycerophosphoethanolamine + ocdca  (cytosol_0)
   Genes: Flavobacterium_frigidarium_A4_bc51__testmultiplegenomes.RAST.CDS.301

86. Lysophospholipase L1 (2-acylglycerophosphoethanolamine, n-C14:0) (periplasm), EC 3.1.1.5
   H2O + 1-Acyl-sn-glycero-3-phosphoethanolamine tetradecanoyl <=> H+ + Glycerophosphoethanolamine + Myristic acid  (cytosol_0)
   Genes: Flavobacterium_frigidarium_A4_bc51__testmultiplegenomes.RAST.CDS.301

87. Lysophospholipase L1 (2-acylglycerophosphoethanolamine, n-C12:0) (periplasm), EC 3.1.1.5
   H2O + 1-Acyl-sn-glycero-3-phosphoethanolamine dodecanoyl <=> H+ + Glycerophosphoethanolamine + ddca  (cytosol_0)
   Genes: Flavobacterium_frigidarium_A4_bc51__testmultiplegenomes.RAST.CDS.301

88. Lysophospholipase L1 (2-acylglycerophosphoethanolamine, n-C14:1) (periplasm), EC 3.1.1.5
   H2O + 1-Acyl-sn-glycero-3-phosphoethanolamine tetradec-7-enoyl <=> H+ + Glycerophosphoethanolamine + tetradecenoate  (cytosol_0)
   Genes: Flavobacterium_frigidarium_A4_bc51__testmultiplegenomes.RAST.CDS.301

89. Lysophospholipase L2 (2-acylglycerophosphoethanolamine, n-C16:1), EC 3.1.1.5
   H2O + 2-Acyl-sn-glycero-3-phosphoethanolamine hexadec-9-enoyl <=> H+ + Glycerophosphoethanolamine + hexadecenoate  (cytosol_0)
   Genes: Flavobacterium_frigidarium_A4_bc51__testmultiplegenomes.RAST.CDS.301

90. Lysophospholipase L1 (2-acylglycerophosphoglycerol, n-C16:1) (periplasm), EC 3.1.1.5
   H2O + 1-Acyl-sn-glycero-3-phosphoglycerol hexadec-9-enoyl <=> H+ + Glycerophosphoglycerol + hexadecenoate  (cytosol_0)
   Genes: Flavobacterium_frigidarium_A4_bc51__testmultiplegenomes.RAST.CDS.301

91. Glycerophosphodiester phosphodiesterase (Glycerophosphoglycerol), EC 3.1.4.46
   H2O + Glycerophosphoglycerol => H+ + Glycerol-3-phosphate + Glycerol  (cytosol_0)
   Genes: Flavobacterium_frigidarium_A4_bc51__testmultiplegenomes.RAST.CDS.1672 or Flavobacterium_frigidarium_A4_bc51__testmultiplegenomes.RAST.CDS.3241 or Flavobacterium_frigidarium_A4_bc51__testmultiplegenomes.RAST.CDS.3065 or Flavobacterium_frigidarium_A4_bc51__testmultiplegenomes.RAST.CDS.2005

92. Lysophospholipase L2 (2-acylglycerophosphoglycerol, n-C12:0), EC 3.1.1.5
   H2O + 2-Acyl-sn-glycero-3-phosphoglycerol dodecanoyl <=> H+ + ddca + Glycerophosphoglycerol  (cytosol_0)
   Genes: Flavobacterium_frigidarium_A4_bc51__testmultiplegenomes.RAST.CDS.301

93. Lysophospholipase L1 (2-acylglycerophosphoglycerol, n-C12:0) (periplasm), EC 3.1.1.5
   H2O + 1-Acyl-sn-glycero-3-phosphoglycerol dodecanoyl <=> H+ + ddca + Glycerophosphoglycerol  (cytosol_0)
   Genes: Flavobacterium_frigidarium_A4_bc51__testmultiplegenomes.RAST.CDS.301

94. Lysophospholipase L1 (2-acylglycerophosphoglycerol, n-C18:0) (periplasm), EC 3.1.1.5
   H2O + 1-Acyl-sn-glycero-3-phosphoglycerol octadecanoyl <=> H+ + ocdca + Glycerophosphoglycerol  (cytosol_0)
   Genes: Flavobacterium_frigidarium_A4_bc51__testmultiplegenomes.RAST.CDS.301

95. Lysophospholipase L2 (2-acylglycerophosphoglycerol, n-C18:0), EC 3.1.1.5
   H2O + 2-Acyl-sn-glycero-3-phosphoglycerol octadecanoyl <=> H+ + ocdca + Glycerophosphoglycerol  (cytosol_0)
   Genes: Flavobacterium_frigidarium_A4_bc51__testmultiplegenomes.RAST.CDS.301